Biosynthesis of various plant secondary metabolites - Parvularcula bermudensis
KEGG pathway pbr00999
Organism: Parvularcula bermudensis (Prokaryotes > Bacteria > Alphaproteobacteria > Parvularcula)
Derived from the reference map by orthology, which does not show that the pathway is active here.
Only part of this genome's gene assignments is listed here.
Class: Metabolism > Biosynthesis of other secondary metabolites

Reactions:
  L-Methionine => S-Adenosyl-L-methionine. Orthophosphate + Diphosphate + S-Adenosyl-L-methionine <=> ATP + L-Methionine + H2O (R00177, EC 2.5.1.6). Catalysed by S-adenosylmethionine synthetase: PB2503_04272.
